Organism: Winogradskyella ouciana. Proteins placed by automatic annotation (unreviewed entries).

Sub-pathway: 1-deoxy-D-xylulose 5-phosphate from D-glyceraldehyde 3-phosphate and pyruvate
Step 1 of 1: 1-deoxy-D-xylulose-5-phosphate synthase (EC 2.2.1.7). Genes: dxs (F1003_08225, A0A7K1GCP2)
  D-glyceraldehyde 3-phosphate + pyruvate + H(+) = 1-deoxy-D-xylulose 5-phosphate + CO2 [RHEA:12605]

Pathway: 1-deoxy-D-xylulose 5-phosphate biosynthesis (metabolic intermediate biosynthesis) in Winogradskyella ouciana.
